RNA processing > mRNA silencing > miRNA pathway > DCL1-HYL1 miRNA biogenesis complex > component TOUGH
Micromonas commoda, MapMan bin assignment (PLAZA 5.0)

Identifier: 16.9.2.1.4
Parent bin: RNA processing > mRNA silencing > miRNA pathway > DCL1-HYL1 miRNA biogenesis complex

Genes assigned to this bin (1):
- MCO14G468
